AGORA2 Clostridium senegalense JC122: Urea cycle
Organism: Clostridium senegalense JC122
4 reactions and 4 genes.

reaction | equation | compartment | EC | gene rule | PMID
ARGN: Arginase | L-arginine + H2O -> Ornithine + Urea | cytosol | 3.5.3.1 | CSGHG_RS00635 | -
OCBT: ornithine carbamoyltransferase | Carbamoyl phosphate + Ornithine <-> L-citrulline + H+ + phosphate | cytosol | 2.1.3.3 | CSGHG_RS16840 or CSGHG_RS08015 | -
ORNDC: Ornithine Decarboxylase | H+ + Ornithine -> CO2 + Putrescine | cytosol | 4.1.1.17 | CSGHG_RS06000 | -
G5SADs: L-Glutamate 5-Semialdehyde Dehydratase (Spontaneous) | L-Glutamate 5-semialdehyde -> 1-Pyrroline-5-carboxylate + H2O + H+ | cytosol | - | - | -